# Novobiocin biosynthesis - Bizionia sp. M204
KEGG pathway bia00401
Organism: Bizionia sp. M204 (Prokaryotes > Bacteria > Bacteroidota > Bizionia)
The steps and any description are KEGG's general ones. This genome's genes are matched to them by orthology.
Class: Metabolism > Biosynthesis of other secondary metabolites

[Reactions]
* L-Tyrosine <=> 3-(4-Hydroxyphenyl)pyruvate. L-Tyrosine + 2-Oxoglutarate <=> 3-(4-Hydroxyphenyl)pyruvate + L-Glutamate (R00734, EC 2.6.1.1, 2.6.1.9). Catalysed by aspartate aminotransferase: GMA17_00175, GMA17_09690, GMA17_09990; histidinol-phosphate aminotransferase: hisC (GMA17_04470).
* Prephenate => 3-(4-Hydroxyphenyl)pyruvate. Prephenate + NAD+ <=> 3-(4-Hydroxyphenyl)pyruvate + CO2 + NADH + H+ (R01728, EC 1.3.1.12). Catalysed by prephenate dehydrogenase: GMA17_00205.
